Pathway: Non-homologous end-joining - Alicyclobacillus acidocaldarius subsp. acidocaldarius DSM 446
KEGG pathway aac03450
Organism: Alicyclobacillus acidocaldarius subsp. acidocaldarius DSM 446 (Prokaryotes > Bacteria > Bacilli > Alicyclobacillus)
Genes are placed on KEGG's reference pathway by orthology. The organism may not use every step.
Class: Genetic Information Processing > Replication and repair

[Genes]
  Aaci_1650: Ku protein [K10979]
  Aaci_1648: DNA polymerase LigD, polymerase domain protein [K01971; EC 6.5.1.1]
  Aaci_1649: ATP dependent DNA ligase [K01971; EC 6.5.1.1]
